Glutathione metabolism in Luteimonas chenhongjianii

Class: Sulfur metabolism. Proteins placed by automatic annotation (unreviewed entries).

Member: gamma-glutamyltransferase (EC 2.3.2.2); glutathione gamma-glutamate hydrolase (EC 3.4.19.13). Genes: ggt (CNR27_02175, A0A290XB70), ggt (CNR27_13235, A0A290XGR8)
  an N-terminal (5-L-glutamyl)-[peptide] + an alpha-amino acid = 5-L-glutamyl amino acid + an N-terminal L-alpha-aminoacyl-[peptide] [RHEA:23904]
  glutathione + H2O = L-cysteinylglycine + L-glutamate [RHEA:28807]
  an S-substituted glutathione + H2O = an S-substituted L-cysteinylglycine + L-glutamate [RHEA:59468]
